83262.18 (emmamglass/ProbioticsAndWomensHealth): Fatty acid elongation
Organism: Mycobacteroides immunogenum
20 reactions and 47 genes.
The model file names no subsystems; reactions are grouped by the subsystem or pathway that their identifiers have in BiGG, VMH, KEGG or MetaCyc, so a group may be only a fragment of its pathway.
Identifiers like cbw:RR42_s3042 are KEGG genes, often of other species, which seem to stand in for this genome's matching genes.

1. 3-Hydroxyacyl-Coa Dehydrogenase (C16:0), EC 1.1.1.211, 1.1.1.35
   3-Oxopalmitoyl-CoA + NADH + H+ ⇌ (S)-3-Hydroxyhexadecanoyl-CoA + NAD  (cytosol)
   Genes: cbw:RR42_s3042 or miz:BAB75_04755 or ngv:CDO52_07320

2. Enoyl-Coa Hydratase (C16:0), EC 4.2.1.17, 4.2.1.74
   (S)-3-Hydroxyhexadecanoyl-CoA ⇌ H2O + (2E)-Hexadecenoyl-CoA  (cytosol)
   Genes: miz:BAB75_25805 or miz:BAB75_06480 or miz:BAB75_05700 or miz:BAB75_23835 or miz:BAB75_16780 or miz:BAB75_22875 or miz:BAB75_06470 or miz:BAB75_05145 or miz:BAB75_03650 or miz:BAB75_08070 or miz:BAB75_04755 or miz:BAB75_27050 or dih:G7047_23800 or miz:BAB75_04680 or miz:BAB75_22735 or miz:BAB75_14815 or dex:HWD60_13890 or miz:BAB75_22025 or ngv:CDO52_07320 or amq:AMETH_3171 or myv:G155_11180 or mmv:MYCMA_2135 or miz:BAB75_17855 or miz:BAB75_26670 or miz:BAB75_04670 or miz:BAB75_25895

3. 3-Hydroxyacyl-Coa Dehydrogenase (C10:0), EC 1.1.1.211, 1.1.1.35
   3-Oxodecanoyl-CoA + NADH + H+ ⇌ (S)-Hydroxydecanoyl-CoA + NAD  (cytosol)
   Genes: cbw:RR42_s3042

4. Enoyl-Coa Hydratase (C10:0), EC 4.2.1.17, 4.2.1.74
   (S)-Hydroxydecanoyl-CoA ⇌ H2O + (2E)-Decenoyl-CoA  (cytosol)
   Genes: miz:BAB75_25805 or miz:BAB75_06480 or miz:BAB75_05700 or miz:BAB75_23835 or miz:BAB75_16780 or miz:BAB75_22875 or miz:BAB75_06470 or miz:BAB75_05145 or miz:BAB75_03650 or miz:BAB75_08070 or miz:BAB75_04755 or miz:BAB75_27050 or dih:G7047_23800 or miz:BAB75_04680 or miz:BAB75_22735 or miz:BAB75_14815 or dex:HWD60_13890 or miz:BAB75_22025 or ngv:CDO52_07320 or amq:AMETH_3171 or myv:G155_11180 or mmv:MYCMA_2135 or miz:BAB75_17855 or miz:BAB75_26670 or miz:BAB75_04670 or miz:BAB75_25895

5. 3-Hydroxyacyl-Coa Dehydrogenase (C12:0), EC 1.1.1.211, 1.1.1.35
   3-Oxododecanoyl-CoA + NADH + H+ ⇌ (S)-3-Hydroxydodecanoyl-CoA + NAD  (cytosol)
   Genes: cbw:RR42_s3042 or miz:BAB75_04755 or ngv:CDO52_07320

6. Enoyl-Coa Hydratase (C12:0), EC 4.2.1.17, 4.2.1.74
   (S)-3-Hydroxydodecanoyl-CoA ⇌ H2O + (2E)-Dodecenoyl-CoA  (cytosol)
   Genes: miz:BAB75_25805 or miz:BAB75_06480 or miz:BAB75_05700 or miz:BAB75_23835 or miz:BAB75_16780 or miz:BAB75_22875 or miz:BAB75_06470 or miz:BAB75_05145 or miz:BAB75_03650 or miz:BAB75_08070 or miz:BAB75_04755 or miz:BAB75_27050 or dih:G7047_23800 or miz:BAB75_04680 or miz:BAB75_22735 or miz:BAB75_14815 or dex:HWD60_13890 or miz:BAB75_22025 or ngv:CDO52_07320 or amq:AMETH_3171 or myv:G155_11180 or mmv:MYCMA_2135 or miz:BAB75_17855 or miz:BAB75_26670 or miz:BAB75_04670 or miz:BAB75_25895

7. 3-Hydroxyacyl-Coa Dehydrogenase (C14:0), EC 1.1.1.211, 1.1.1.35
   3-Oxotetradecanoyl-CoA + NADH + H+ ⇌ (S)-3-Hydroxytetradecanoyl-CoA + NAD  (cytosol)
   Genes: cbw:RR42_s3042 or miz:BAB75_04755 or ngv:CDO52_07320

8. Enoyl-Coa Hydratase (C14:0), EC 4.2.1.17, 4.2.1.74
   (S)-3-Hydroxytetradecanoyl-CoA ⇌ H2O + (2E)-Tetradecenoyl-CoA  (cytosol)
   Genes: miz:BAB75_25805 or miz:BAB75_06480 or miz:BAB75_05700 or miz:BAB75_23835 or miz:BAB75_16780 or miz:BAB75_22875 or miz:BAB75_06470 or miz:BAB75_05145 or miz:BAB75_03650 or miz:BAB75_08070 or miz:BAB75_04755 or miz:BAB75_27050 or dih:G7047_23800 or miz:BAB75_04680 or miz:BAB75_22735 or miz:BAB75_14815 or dex:HWD60_13890 or miz:BAB75_22025 or ngv:CDO52_07320 or amq:AMETH_3171 or myv:G155_11180 or mmv:MYCMA_2135 or miz:BAB75_17855 or miz:BAB75_26670 or miz:BAB75_04670 or miz:BAB75_25895

9. 3-ketoacyl-CoA thiolase, EC 2.3.1.16
   CoA + 3-Oxododecanoyl-CoA ⇌ Acetyl-CoA + Decanoyl-CoA  (cytosol)
   Genes: miz:BAB75_18875 or miz:BAB75_10050 or miz:BAB75_05340 or miz:BAB75_02415

10. Acetyl-Coa C-Acyltransferase, Putative / 3-Ketoacyl-Coa Thiolase, Putative, EC 2.3.1.16, 2.3.1.9
   Acetyl-CoA + Butyryl-CoA ⇌ CoA + 3-Oxohexanoyl-CoA  (cytosol)
   Genes: miz:BAB75_23865 or mit:OCO_22970 or barc:AOA65_0022 or ntp:CRH09_19100 or reh:H16_A2148 or axn:AX27061_0112 or miz:BAB75_18875 or mste:MSTE_04618 or miz:BAB75_10050 or miz:BAB75_03615 or miz:BAB75_06505 or miz:BAB75_05340 or miz:BAB75_04685 or miz:BAB75_04750 or miz:BAB75_03680 or miz:BAB75_21875 or miz:BAB75_07910 or miz:BAB75_02415 or sjp:SJA_C1-02090

11. 3-Hydroxyacyl-Coa Dehydrogenase (C6:0), EC 1.1.1.211, 1.1.1.35
   3-Oxohexanoyl-CoA + NADH + H+ ⇌ (S)-Hydroxyhexanoyl-CoA + NAD  (cytosol)
   Genes: cbw:RR42_s3042 or miz:BAB75_04755 or ngv:CDO52_07320

12. Enoyl-Coa Hydratase (C6:0), EC 4.2.1.-, 4.2.1.17, 4.2.1.74
   (S)-Hydroxyhexanoyl-CoA ⇌ H2O + (2E)-Hexenoyl-CoA  (cytosol)
   Genes: miz:BAB75_25805 or miz:BAB75_06480 or miz:BAB75_05700 or miz:BAB75_23835 or miz:BAB75_16780 or miz:BAB75_22875 or miz:BAB75_06470 or miz:BAB75_05145 or miz:BAB75_03650 or miz:BAB75_08070 or miz:BAB75_04755 or miz:BAB75_27050 or dih:G7047_23800 or miz:BAB75_04680 or miz:BAB75_22735 or miz:BAB75_14815 or dex:HWD60_13890 or miz:BAB75_22025 or ngv:CDO52_07320 or amq:AMETH_3171 or myv:G155_11180 or mmv:MYCMA_2135 or miz:BAB75_17855 or miz:BAB75_26670 or miz:BAB75_04670 or miz:BAB75_25895

13. 3-ketoacyl-CoA thiolase, EC 2.3.1.155, 2.3.1.16
   CoA + 3-Oxopalmitoyl-CoA ⇌ Acetyl-CoA + Myristoyl-CoA  (cytosol)
   Genes: miz:BAB75_18875 or miz:BAB75_10050 or miz:BAB75_05340 or miz:BAB75_02415

14. Acetyl-Coa C-Acyltransferase, Putative / 3-Ketoacyl-Coa Thiolase, Putative, EC 2.3.1.16
   Acetyl-CoA + Hexanoyl-CoA ⇌ CoA + 3-Oxooctanoyl-CoA  (cytosol)
   Genes: miz:BAB75_18875 or miz:BAB75_10050 or miz:BAB75_05340 or miz:BAB75_02415

15. 3-Hydroxyacyl-Coa Dehydrogenase (C8:0), EC 1.1.1.211, 1.1.1.35
   3-Oxooctanoyl-CoA + NADH + H+ ⇌ (S)-Hydroxyoctanoyl-CoA + NAD  (cytosol)
   Genes: cbw:RR42_s3042 or miz:BAB75_04755 or ngv:CDO52_07320

16. Enoyl-Coa Hydratase (C8:0), EC 4.2.1.17, 4.2.1.74
   (S)-Hydroxyoctanoyl-CoA ⇌ H2O + (2E)-Octenoyl-CoA  (cytosol)
   Genes: miz:BAB75_25805 or miz:BAB75_06480 or miz:BAB75_05700 or miz:BAB75_23835 or miz:BAB75_16780 or miz:BAB75_22875 or miz:BAB75_06470 or miz:BAB75_05145 or miz:BAB75_03650 or miz:BAB75_08070 or miz:BAB75_04755 or miz:BAB75_27050 or dih:G7047_23800 or miz:BAB75_04680 or miz:BAB75_22735 or miz:BAB75_14815 or dex:HWD60_13890 or miz:BAB75_22025 or ngv:CDO52_07320 or amq:AMETH_3171 or myv:G155_11180 or mmv:MYCMA_2135 or miz:BAB75_17855 or miz:BAB75_26670 or miz:BAB75_04670 or miz:BAB75_25895

17. 3-ketoacyl-CoA thiolase, EC 2.3.1.16
   CoA + 3-Oxotetradecanoyl-CoA ⇌ Acetyl-CoA + Lauroyl-CoA  (cytosol)
   Genes: miz:BAB75_18875 or miz:BAB75_10050 or miz:BAB75_05340 or miz:BAB75_02415

18. 3-ketoacyl-CoA thiolase, EC 2.3.1.16
   CoA + 3-Oxodecanoyl-CoA ⇌ Acetyl-CoA + Octanoyl-CoA  (cytosol)
   Genes: miz:BAB75_18875 or miz:BAB75_10050 or miz:BAB75_05340 or miz:BAB75_02415

19. (3S)-3-Hydroxyacyl-CoA hydro-lyase, EC 4.2.1.-, 4.2.1.134, 4.2.1.17
   (S)-3-Hydroxyacyl-CoA ⇌ H2O + trans-2-Enoyl-CoA  (cytosol)
   Genes: dex:HWD60_13890

20. Palmitoyl-Coa Deacylase, EC 3.1.2.2, 3.1.2.22
   H2O + Palmitoyl-CoA → CoA + H+ + Palmitate  (cytosol)
   Genes: thec:FFX45_12040